# Protein translocation > chloroplast > thylakoid membrane Sec1 translocation system

Organism: Olea europaea
Source: MapMan bin assignment (PLAZA 5.0)

Protein translocation > chloroplast > thylakoid membrane Sec1 translocation system > component SecA1 (1):
Oeu047220.1

Protein translocation > chloroplast > thylakoid membrane Sec1 translocation system > component SecY1 (1):
- Oeu052230.1

Protein translocation > chloroplast > thylakoid membrane Sec1 translocation system > component SecE1 (3):
Oeu031227.1 Oeu031228.1 Oeu031224.1

Identifier: 23.1.5
Parent bin: Protein translocation > chloroplast
Child terms with annotated genes: Protein translocation > chloroplast > thylakoid membrane Sec1 translocation system > component SecA1 (1); Protein translocation > chloroplast > thylakoid membrane Sec1 translocation system > component SecY1 (1); Protein translocation > chloroplast > thylakoid membrane Sec1 translocation system > component SecE1 (3)
